A KEGG organism pathway
Organism: Methanothermobacter thermautotrophicus (Prokaryotes > Archaea > Methanobacteriota > Methanothermobacter)
Derived from the reference map by orthology, which does not show that the pathway is active here.

Genes
MTH_891: conserved protein [K02316; EC 2.7.7.101]
MTH_1023: ribonuclease HII [K03470; EC 3.1.26.4]
MTH_1208: DNA-dependent DNA polymerase family
MTH_208: DNA-dependent DNA polymerase family
MTH_1405: DNA polymerase delta small subunit [K02323; EC 2.7.7.7]
MTH_1536: conserved protein [K02322; EC 2.7.7.7]
MTH_1770: DNA replication initiator (Cdc21/Cdc54) [K10726; EC 5.6.2.3]
MTH_585: DNA primase, small subunit [K02683; EC 2.7.7.102]
MTH_586: unknown [K18882]
MTH_1385: replication factor [K07466]
MTH_1312: proliferating-cell nuclear antigen [K04802]
MTH_241: replication factor C, small subunit [K04801]

The pathway described above: DNA replication - Methanothermobacter thermautotrophicus
KEGG pathway mth03030
Class: Genetic Information Processing > Replication and repair

A complex network of interacting proteins and enzymes is required for DNA replication. Generally, DNA replication follows a multistep enzymatic pathway. At the DNA replication fork, a DNA helicase (DnaB or MCM complex) precedes the DNA synthetic machinery and unwinds the duplex parental DNA in cooperation with the SSB or RPA. On the leading strand, replication occurs continuously in a 5 to 3 direction, whereas on the lagging strand, DNA replication occurs discontinuously by synthesis and joining of short Okazaki fragments. In prokaryotes, the leading strand replication apparatus consists of a DNA polymerase (pol III core), a sliding clamp (beta), and a clamp loader (gamma delta complex). The DNA primase (DnaG) is needed to form RNA primers. Normally, during replication of the lagging-strand DNA template, an RNA primer is removed either by an RNase H or by the 5 to 3 exonuclease activity of DNA pol I, and the DNA ligase joins the Okazaki fragments. In eukaryotes, three DNA polymerases (alpha, delta, and epsilon) have been identified. DNA primase forms a permanent complex with DNA polymerase alpha. PCNA and RFC function as a clamp and a clamp loader. FEN 1 and RNase H1 remove the RNA from the Okazaki fragments and DNA ligase I joins the DNA.
